N-acetylmuramate degradation in Nesterenkonia xinjiangensis

Class: Amino-sugar metabolism. Proteins placed by automatic annotation (unreviewed entries).

Member: N-acetylmuramic acid 6-phosphate etherase (EC 4.2.1.126). Genes: murQ (HNR09_002813, A0A7Z0KD95)
  N-acetyl-D-muramate 6-phosphate + H2O = N-acetyl-D-glucosamine 6-phosphate + (R)-lactate [RHEA:26410]
